One subsystem of ecModel_batch_curated (Yeast-Species-GEMs, ec_Kluyveromyces_lactis_GEM), a genome-scale metabolic model of Kluyveromyces lactis: 9 reactions and 4 genes.

- 4-(phosphonooxy)-L-threonine + H2O → 4-hydroxy-L-threonine + phosphate in the cytoplasm. 4-hydroxy-L-threonine synthase (EC 4.2.3.1), encoded by THR4 [Q6CTY8_KLULA].
- 3-phospho-hydroxypyruvate + L-glutamate → 2-oxoglutarate + 3-phospho-serine in the cytoplasm. phosphoserine transaminase (EC 2.6.1.52), encoded by SER1 [Q6CUH4_KLULA].
- H2O + oxygen + pyridoxamine 5'-phosphate → ammonium + hydrogen peroxide + pyridoxal 5'-phosphate in the cytoplasm. pyridoxamine 5'-phosphate oxidase (EC 1.4.3.5), encoded by PDX3 [Q6CW45_KLULA].
- hydrogen peroxide + pyridoxal 5'-phosphate → oxygen + pyridoxine 5'-phosphate in the cytoplasm. pyridoxine 5'-phosphate oxidase (reversible) (EC 1.4.3.5), encoded by PDX3 [Q6CW45_KLULA].
- oxygen + pyridoxine 5'-phosphate → hydrogen peroxide + pyridoxal 5'-phosphate in the cytoplasm. pyridoxine 5'-phosphate oxidase (EC 1.4.3.5), encoded by PDX3 [Q6CW45_KLULA].
- oxygen + pyridoxine → hydrogen peroxide + pyridoxal in the cytoplasm. pyridoxine oxidase (EC 1.4.3.5), encoded by PDX3 [Q6CW45_KLULA].
- ammonium + 2 H2O + 0.5 oxygen + pyridoxal → 2 hydrogen peroxide + pyridoxamine in the cytoplasm. pyridoxal oxidase (EC 1.4.3.5), encoded by PDX3 [Q6CW45_KLULA].
- H2O + O-phospho-L-homoserine → L-threonine + phosphate in the cytoplasm. threonine synthase (EC 4.2.3.1), encoded by THR4 [Q6CTY8_KLULA].
- ATP + pyridoxine → ADP + H+ + pyridoxine 5'-phosphate in the cytoplasm. pyridoxine kinase (EC 2.7.1.35), encoded by BUD16 [Q6CM76_KLULA].

Genes: THR4, SER1, PDX3, BUD16

Subsystem: Vitamin B6 metabolism